Ribosome - Paenibacillus baekrokdamisoli
KEGG pathway pbk03010
Organism: Paenibacillus baekrokdamisoli (Prokaryotes > Bacteria > Bacilli > Paenibacillus)
Projected from a reference pathway through KEGG orthologs, so not all of it need apply to this organism.
Class: Genetic Information Processing > Translation

Genes
rpsA (Back11_23620): 30S ribosomal protein S1 [K02945]
rpsB (Back11_21880): 30S ribosomal protein S2 [K02967]
rpsC (Back11_53480): 30S ribosomal protein S3 [K02982]
rpsD (Back11_09610): 30S ribosomal protein S4 [K02986]
rpsE (Back11_53590): 30S ribosomal protein S5 [K02988]
rpsF (Back11_47460): 30S ribosomal protein S6 [K02990]
rpsG (Back11_53380): 30S ribosomal protein S7 [K02992]
rpsH (Back11_53560): 30S ribosomal protein S8 [K02994]
Back11_53730: 30S ribosomal protein S9 [K02996]
rpsJ (Back11_53410): 30S ribosomal protein S10 [K02946]
rpsK (Back11_53680): 30S ribosomal protein S11 [K02948]
rpsL (Back11_53370): 30S ribosomal protein S12 [K02950]
rpsM (Back11_53670): 30S ribosomal protein S13 [K02952]
rpsN1 (Back11_53550): 30S ribosomal protein S14 [K02954]
rpsO (Back11_21690): 30S ribosomal protein S15 [K02956]
rpsP (Back11_22460): 30S ribosomal protein S16 [K02959]
rpsQ (Back11_53510): 30S ribosomal protein S17 [K02961]
rpsR (Back11_47480): 30S ribosomal protein S18 [K02963]
rpsS (Back11_53460): 30S ribosomal protein S19 [K02965]
rpsT (Back11_26720): 30S ribosomal protein S20 [K02968]
Back11_26310: 30S ribosomal protein S21 [K02970]
rplA (Back11_53300): 50S ribosomal protein L1 [K02863]
rplB (Back11_53450): 50S ribosomal protein L2 [K02886]
rplC (Back11_53420): 50S ribosomal protein L3 [K02906]
rplD (Back11_53430): 50S ribosomal protein L4 [K02926]
rplE (Back11_53540): 50S ribosomal protein L5 [K02931]
rplF (Back11_53570): 50S ribosomal protein L6 [K02933]
rplL (Back11_53320): 50S ribosomal protein L7/L12 [K02935]
Back11_47550: 50S ribosomal protein L9 [K02939]
rplJ (Back11_53310): 50S ribosomal protein L10 [K02864]
rplK (Back11_53290): 50S ribosomal protein L11 [K02867]
Back11_42550: hypothetical protein [K02869]
rplM (Back11_53720): 50S ribosomal protein L13 [K02871]
Back11_53520: 50S ribosomal protein L14 [K02874]
Back11_08220: hypothetical protein [K02876]
rplO (Back11_53610): 50S ribosomal protein L15 [K02876]
rplP (Back11_53490): 50S ribosomal protein L16 [K02878]
rplQ (Back11_53700): 50S ribosomal protein L17 [K02879]
rplR (Back11_53580): 50S ribosomal protein L18 [K02881]
rplS (Back11_22420): 50S ribosomal protein L19 [K02884]
rplT (Back11_61690): 50S ribosomal protein L20 [K02887]
rplU (Back11_06070): 50S ribosomal protein L21 [K02888]
rplV (Back11_53470): 50S ribosomal protein L22 [K02890]
rplW (Back11_53440): 50S ribosomal protein L23 [K02892]
rplX (Back11_53530): 50S ribosomal protein L24 [K02895]
rplY_1 (Back11_37030): 50S ribosomal protein L25 [K02897]
rplY_2 (Back11_46930): 50S ribosomal protein L25 [K02897]
rpmA (Back11_06090): 50S ribosomal protein L27 [K02899]
rpmB (Back11_09990): 50S ribosomal protein L28 [K02902]
rpmC (Back11_53500): 50S ribosomal protein L29 [K02904]
rpmD (Back11_53600): 50S ribosomal protein L30 [K02907]
rpmE_1 (Back11_18400): 50S ribosomal protein L31 type B [K02909]
rpmE_2 (Back11_45050): 50S ribosomal protein L31 [K02909]
rpmF (Back11_22590): 50S ribosomal protein L32 [K02911]
Back11_53260: 50S ribosomal protein L33 [K02913]
rpmH (Back11_47300): 50S ribosomal protein L34 [K02914]
rpmI (Back11_61680): 50S ribosomal protein L35 [K02916]
rplGB (Back11_53360): ribosome-associated protein L7Ae-like [K07590]
Back11_53650: hypothetical protein [K02875]
Back11_r00070: 23S ribosomal RNA [K01980]
Back11_r00160: 23S ribosomal RNA [K01980]
Back11_r00030: 5S ribosomal RNA [K01985]
